730.57 (emmamglass/PATHGENN): Peptidoglycan biosynthesis
Organism: Pseudactinobacillus ducreyi
5 reactions and 7 genes.
The model file names no subsystems; reactions are grouped by the subsystem or pathway that their identifiers have in BiGG, VMH, KEGG or MetaCyc, so a group may be only a fragment of its pathway.
Gene identifiers with a prefix, such as kim:G3T16_04170, appear to be sequence matches in KEGG and can belong to other species.

- UDP-N-acetylmuramoyl-L-alanyl-D-glutamyl-L-lysine + ATP + Ala-Ala ⇌ UDP-N-acetylmuramoyl-L-alanyl-D-glutamyl-L-lysyl-D-alanyl-D-alanine + ADP + Phosphate + H+ in the cytosol. Udp-N-Acetylmuramoyl-L-Alanyl-D-Glutamyl-L-Lysine:Alanyl-D-Alanine Ligase (Adp-Forming) (EC 6.3.2.10), encoded by kim:G3T16_04170 or hdu:HD_0243 or halk:CUU95_12670 or hmo:HM1_1592.
- Undecaprenylphosphate + UDPMurAc(oyl-L-Ala-D-gamma-Glu-L-Lys-D-Ala-D-Ala) ⇌ MurAc(oyl-L-Ala-D-gamma-Glu-L-Lys-D-Ala-D-Ala)-diphospho- undecaprenol + UMP in the cytosol. Udpmurac(Oyl-L-Ala-D-Gamma-Glu-L-Lys-D-Ala-D-Ala):Undecaprenyl-Phosphate Phospho-N-Acetylmuramoyl-Pentapeptide-Transferase (EC 2.7.8.13), encoded by hdu:HD_0244 or jde:Jden_1071.
- Undecaprenylphosphate + UDP-N-acetylmuramoyl-L-alanyl-D-glutamyl-6-carboxy-L-lysyl-D-alanyl- D-alanine ⇌ UMP + Undecaprenyl-diphospho-N-acetylmuramoyl-L-alanyl-D-glutamyl-meso-2-6-diaminopimeloyl-D-alanyl-D-alanine in the cytosol. Udp-N-Acetylmuramoyl-L-Alanyl-Gamma-D-Glutamyl-Meso-2,6-Diaminopimeloyl-D-Alanyl-D-Alanine:Undecaprenyl-Phosphate Phospho-N-Acetylmuramoyl-Pentapeptide-Transferase (EC 2.7.8.13), encoded by hdu:HD_0244 or jde:Jden_1071.
- Undecaprenyl-diphospho-N-acetylmuramoyl-L-alanyl-D-glutamyl-meso-2-6-diaminopimeloyl-D-alanyl-D-alanine + UDP-N-acetylglucosamine ⇌ Undecaprenyl-diphospho-N-acetylmuramoyl--N-acetylglucosamine-L-ala-D-glu-meso-2-6-diaminopimeloyl-D-ala-D-ala + UDP in the cytosol. Udp-N-Acetyl-D-Glucosamine:Undecaprenyl-Diphospho-N-Acetylmuramoyl-L-Alanyl-Gamma-D-Glutamyl-Meso-2,6-Diaminopimeloyl-D-Alanyl-D-Alanine 4-Beta-N-Acetylglucosaminlytransferase (EC 2.4.1.227), encoded by hdu:HD_0824.
- MurAc(oyl-L-Ala-D-gamma-Glu-L-Lys-D-Ala-D-Ala)-diphospho- undecaprenol + UDP-N-acetylglucosamine ⇌ Undecaprenyl-diphospho-N-acetylmuramoyl-(N-acetylglucosamine)-L-alanyl-gamma-D-glutamyl-L-lysyl-D-alanyl-D-alanine + UDP in the cytosol. Udp-N-Acetyl-D-Glucosamine:N-Acetyl-Alpha-D-Muramyl(Oyl-L-Ala-Gamma-D-Glu-L-Lys-D-Ala-D-Ala)-Diphosphoundecaprenol 4-Beta-N-Acetylglucosaminlytransferase (EC 2.4.1.227), encoded by hdu:HD_0824.

Genes: kim:G3T16_04170, hdu:HD_0243, halk:CUU95_12670, hmo:HM1_1592, hdu:HD_0824, hdu:HD_0244, jde:Jden_1071